Homologous recombination - Microbacterium oleivorans
KEGG pathway moo03440
Organism: Microbacterium oleivorans (Prokaryotes > Bacteria > Actinomycetota > Microbacterium)
Genes are placed on KEGG's reference pathway by orthology. The organism may not use every step.
Class: Genetic Information Processing > Replication and repair

## Genes
- ssb (BWL13_02911): Single-stranded DNA-binding protein [K03111]
- ssb1 (BWL13_01482): Single-stranded DNA-binding protein 1 [K03111]
- recF (BWL13_00003): DNA replication and repair protein RecF [K03629]
- recO (BWL13_01265): DNA repair protein RecO [K03584]
- recR (BWL13_00763): Recombination protein RecR [K06187]
- recA (BWL13_00935): Protein RecA [K03553]
- polA_2 (BWL13_01437): DNA polymerase I [K02335; EC 2.7.7.7]
- ruvA (BWL13_01375): Holliday junction ATP-dependent DNA helicase RuvA [K03550]
- ruvB (BWL13_01376): Holliday junction ATP-dependent DNA helicase RuvB [K03551; EC 5.6.2.4]
- ruvC (BWL13_01374): Crossover junction endodeoxyribonuclease RuvC [K01159; EC 3.1.21.10]
- recG (BWL13_01550): ATP-dependent DNA helicase RecG [K03655; EC 5.6.2.4]
- dnaE1 (BWL13_01059): DNA polymerase III subunit alpha [K02337; EC 2.7.7.7]
- dnaN (BWL13_00002): DNA polymerase III subunit beta [K02338; EC 2.7.7.7]
- dnaX_1 (BWL13_00762): DNA polymerase III subunit gamma/tau [K02343; EC 2.7.7.7]
- BWL13_01207: hypothetical protein [K02340; EC 2.7.7.7]
- BWL13_01245: hypothetical protein [K02340; EC 2.7.7.7]
- dnaX_2 (BWL13_00788): DNA polymerase III subunit gamma/tau [K02341; EC 2.7.7.7]
- polC_1 (BWL13_01130): DNA polymerase III PolC-type [K02342; EC 2.7.7.7]
- polC_2 (BWL13_01754): DNA polymerase III PolC-type [K02342; EC 2.7.7.7]
- priA (BWL13_01416): putative primosomal protein N' [K04066; EC 5.6.2.4]
